GDP-L-fucose biosynthesis via de novo pathway in Pontiella sulfatireligans

Class: Nucleotide-sugar biosynthesis. Proteins placed by automatic annotation (unreviewed entries).

Sub-pathway: GDP-L-fucose from GDP-alpha-D-mannose
Step 2 of 2: GDP-L-fucose synthase (EC 1.1.1.271). Genes: fcl (SCARR_00299, A0A6C2UFE4)
  GDP-beta-L-fucose + NADP(+) = GDP-4-dehydro-alpha-D-rhamnose + NADPH + H(+) [RHEA:18885]
